# Ubiquinone and other terpenoid-quinone biosynthesis - Mycolicibacter hiberniae
KEGG pathway mhib00130
Organism: Mycolicibacter hiberniae (Prokaryotes > Bacteria > Actinomycetota > Mycolicibacter)
Projected from a reference pathway through KEGG orthologs, so not all of it need apply to this organism.
Class: Metabolism > Metabolism of cofactors and vitamins

Menaquinone biosynthesis, chorismate (+ polyprenyl-PP) => menaquinol (module M00116, partly present):
1) Chorismate <=> Isochorismate (R01717, EC 5.4.4.2). Catalysed by isochorismate synthase: entC (MHIB_23530).
2) Isochorismate => 2-Succinyl-5-enolpyruvyl-6-hydroxy-3-cyclohexene-1-carboxylate. Isochorismate + 2-Oxoglutarate <=> 2-Succinyl-5-enolpyruvyl-6-hydroxy-3-cyclohexene-1-carboxylate + CO2 (R08165, EC 2.2.1.9). Catalysed by 2-succinyl-5-enolpyruvyl-6-hydroxy-3-cyclohexene-1-carboxylate synthase: menD (MHIB_00500).
3) 2-Succinyl-5-enolpyruvyl-6-hydroxy-3-cyclohexene-1-carboxylate => (1R,6R)-6-Hydroxy-2-succinylcyclohexa-2,4-diene-1-carboxylate. Reaction R08166. No gene is listed for this step.
4) (1R,6R)-6-Hydroxy-2-succinylcyclohexa-2,4-diene-1-carboxylate => 2-Succinylbenzoate. 2-Succinylbenzoate + H2O <=> (1R,6R)-6-Hydroxy-2-succinylcyclohexa-2,4-diene-1-carboxylate (R04031, EC 4.2.1.113). Catalysed by o-succinylbenzoate synthase: menC (MHIB_00470).
5) 2-Succinylbenzoate => 2-Succinylbenzoyl-CoA. ATP + 2-Succinylbenzoate + CoA <=> AMP + Diphosphate + 2-Succinylbenzoyl-CoA (R04030, EC 6.2.1.26). Catalysed by o-succinylbenzoate---CoA ligase: menE (MHIB_00370).
6) 2-Succinylbenzoyl-CoA <=> 1,4-Dihydroxy-2-naphthoyl-CoA. 2-Succinylbenzoyl-CoA <=> 1,4-Dihydroxy-2-naphthoyl-CoA + H2O (R07263, EC 4.1.3.36). Catalysed by naphthoate synthase: menB (MHIB_00450).
7) 1,4-Dihydroxy-2-naphthoyl-CoA => 1,4-Dihydroxy-2-naphthoate. 1,4-Dihydroxy-2-naphthoyl-CoA + H2O <=> 1,4-Dihydroxy-2-naphthoate + CoA (R07262, EC 3.1.2.28). Catalysed by 1,4-dihydroxy-2-naphthoyl-CoA hydrolase: MHIB_14170.
8) 1,4-Dihydroxy-2-naphthoate + all-trans-Polyprenyl diphosphate => Demethylmenaquinol. all-trans-Polyprenyl diphosphate + 1,4-Dihydroxy-2-naphthoate <=> Demethylmenaquinol + Diphosphate + CO2 (R10757, EC 2.5.1.74). Catalysed by 1,4-dihydroxy-2-naphthoate polyprenyltransferase: menA (MHIB_00320).
9) Demethylmenaquinol => Menaquinol. Demethylmenaquinol + S-Adenosyl-L-methionine <=> Menaquinol + S-Adenosyl-L-homocysteine (R09736, EC 2.1.1.163). Catalysed by demethylmenaquinone methyltransferase / 2-methoxy-6-polyprenyl-1,4-benzoquinol methylase: menG (MHIB_00530).

Further reactions:
* 2-Methoxy-6-all-trans-polyprenyl-1,4-benzoquinol => 5-Methoxy-2-methyl-3-(all-trans-polyprenyl)benzene-1,4-diol. S-Adenosyl-L-methionine + 2-Methoxy-6-all-trans-polyprenyl-1,4-benzoquinol <=> S-Adenosyl-L-homocysteine + 5-Methoxy-2-methyl-3-(all-trans-polyprenyl)benzene-1,4-diol (R09737, EC 2.1.1.201). Catalysed by demethylmenaquinone methyltransferase / 2-methoxy-6-polyprenyl-1,4-benzoquinol methylase: menG.
* Phylloquinone => Phylloquinol. Phylloquinone + NADH + H+ <=> Phylloquinol + NAD+ (R03816, EC 1.6.5.2). Catalysed by NAD(P)H dehydrogenase (quinone): wrbA (MHIB_33010).
* Menaquinone => Menaquinol. Menaquinone + H+ + NADH <=> Menaquinol + NAD+ (R02964, EC 1.6.5.2). Catalysed by NAD(P)H dehydrogenase (quinone): wrbA.
* 2-Polyprenyl-6-methoxy-1,4-benzoquinone + S-Adenosyl-L-methionine <=> 2-Polyprenyl-3-methyl-6-methoxy-1,4-benzoquinone + S-Adenosyl-L-homocysteine (R08774). Catalysed by demethylmenaquinone methyltransferase / 2-methoxy-6-polyprenyl-1,4-benzoquinol methylase: menG.
